# Pentose phosphate pathway - Vidua macroura (Pin-tailed whydah)
KEGG pathway vmc00030
Organism: Vidua macroura (Pin-tailed whydah) (Eukaryotes > Animals > Birds > Passeriformes)
The steps and any description are KEGG's general ones. This genome's genes are matched to them by orthology.
Only part of this genome's gene assignments is listed here.
Class: Metabolism > Carbohydrate metabolism

## Pentose phosphate pathway, oxidative phase, glucose-6P => ribulose-5P (module M00006, complete in this genome)
Step 1: beta-D-Glucose 6-phosphate => D-Glucono-1,5-lactone 6-phosphate. beta-D-Glucose 6-phosphate + NADP+ <=> D-Glucono-1,5-lactone 6-phosphate + NADPH + H+ (R02736, EC 1.1.1.363, 1.1.1.49). Catalysed by hexose-6-phosphate dehydrogenase: H6PD (128818398).
Step 2: D-Glucono-1,5-lactone 6-phosphate => 6-Phospho-D-gluconate. D-Glucono-1,5-lactone 6-phosphate + H2O <=> 6-Phospho-D-gluconate (R02035, EC 3.1.1.31). Catalysed by hexose-6-phosphate dehydrogenase: H6PD.
Step 3: 6-Phospho-D-gluconate => D-Ribulose 5-phosphate. 6-Phospho-D-gluconate + NADP+ <=> D-Ribulose 5-phosphate + CO2 + NADPH + H+ (R01528, EC 1.1.1.44). Catalysed by 6-phosphogluconate dehydrogenase: PGD (128818443). Alternatively: 6-Phospho-D-gluconate + NAD+ <=> D-Ribulose 5-phosphate + CO2 + NADH + H+ (R10221, EC 1.1.1.343). Catalysed by 6-phosphogluconate dehydrogenase: PGD.

## Pentose phosphate pathway (Pentose phosphate cycle) (module M00004, partly present)
Step 1: beta-D-Glucose 6-phosphate => D-Glucono-1,5-lactone 6-phosphate. Reaction R02736 (H6PD), as in step 1 of module M00006.
Step 2: D-Glucono-1,5-lactone 6-phosphate => 6-Phospho-D-gluconate. Reaction R02035 (H6PD), as in step 2 of module M00006.
Step 3: 6-Phospho-D-gluconate => D-Ribulose 5-phosphate. Reaction R01528 (PGD), as in step 3 of module M00006. Alternatively: Reaction R10221 (PGD), as in step 3 of module M00006.
Step 4: D-Ribulose 5-phosphate <=> D-Xylulose 5-phosphate. Reaction R01529.
Step 5: From the product of step 3: D-Ribulose 5-phosphate <=> D-Ribose 5-phosphate. D-Ribose 5-phosphate <=> D-Ribulose 5-phosphate (R01056, EC 5.3.1.6). Catalysed by ribose 5-phosphate isomerase A: RPIA (128806624).
Step 6: D-Ribose 5-phosphate + D-Xylulose 5-phosphate <=> Sedoheptulose 7-phosphate + D-Glyceraldehyde 3-phosphate. Sedoheptulose 7-phosphate + D-Glyceraldehyde 3-phosphate <=> D-Ribose 5-phosphate + D-Xylulose 5-phosphate (R01641, EC 2.2.1.1). Catalysed by transketolase: TKT (128814160).
Step 7: Sedoheptulose 7-phosphate + D-Glyceraldehyde 3-phosphate <=> D-Erythrose 4-phosphate + D-Fructose 6-phosphate. Reaction R08575.
Step 8: D-Erythrose 4-phosphate + D-Xylulose 5-phosphate <=> D-Fructose 6-phosphate + D-Glyceraldehyde 3-phosphate. D-Fructose 6-phosphate + D-Glyceraldehyde 3-phosphate <=> D-Erythrose 4-phosphate + D-Xylulose 5-phosphate (R01067, EC 2.2.1.1). Catalysed by transketolase: TKT.
Step 9: D-Fructose 6-phosphate <=> alpha-D-Glucose 6-phosphate. Reaction R13199.
Step 10: alpha-D-Glucose 6-phosphate <=> beta-D-Glucose 6-phosphate. Reaction R02739.

## Further reactions
D-Fructose 6-phosphate => D-Fructose 1,6-bisphosphate. ATP + D-Fructose 6-phosphate <=> ADP + D-Fructose 1,6-bisphosphate (R00756, EC 2.7.1.11). Catalysed by 6-phosphofructokinase 1: PFKP (128806575), PFKL (128812273), PFKM (128821124).
D-Fructose 1,6-bisphosphate <=> D-Glyceraldehyde 3-phosphate. D-Fructose 1,6-bisphosphate <=> Glycerone phosphate + D-Glyceraldehyde 3-phosphate (R01068, EC 4.1.2.13). Catalysed by fructose-bisphosphate aldolase, class I: ALDOA (128802812), ALDOC (128817400), 128821481.
D-Ribose 5-phosphate <=> 5-Phospho-alpha-D-ribose 1-diphosphate. ATP + D-Ribose 5-phosphate <=> AMP + 5-Phospho-alpha-D-ribose 1-diphosphate (R01049, EC 2.7.6.1). Catalysed by ribose-phosphate pyrophosphokinase: PRPS2 (128803393), PRPS1 (128814338).
D-Gluconic acid => 6-Phospho-D-gluconate. ATP + D-Gluconic acid <=> ADP + 6-Phospho-D-gluconate (R01737, EC 2.7.1.12). Catalysed by gluconokinase: IDNK (128822685).
D-Glycerate => 2-Phospho-D-glycerate. D-Glycerate + ATP <=> 2-Phospho-D-glycerate + ADP (R08572, EC 2.7.1.165). Catalysed by glycerate 2-kinase: GLYCTK (128813793).
D-Glucono-1,5-lactone => D-Gluconic acid. D-Glucono-1,5-lactone + H2O <=> D-Gluconic acid (R01519, EC 3.1.1.17). Catalysed by gluconolactonase: 128803512.
D-Ribose <=> D-Ribose 5-phosphate. ATP + D-Ribose <=> ADP + D-Ribose 5-phosphate (R01051, EC 2.7.1.15). Catalysed by ribokinase: RBKS (128805355).
alpha-D-Ribose 1-phosphate <=> D-Ribose 5-phosphate (R01057, EC 5.4.2.2, 5.4.2.7). Catalysed by phosphoglucomutase: PGM1 (128811382); phosphoglucomutase / phosphopentomutase: PGM2 (128806608).
Sedoheptulose => Sedoheptulose 7-phosphate. ATP + Sedoheptulose <=> ADP + Sedoheptulose 7-phosphate (R01844, EC 2.7.1.14). Catalysed by sedoheptulokinase: SHPK (128817236).
2-Deoxy-D-ribose 1-phosphate <=> 2-Deoxy-D-ribose 5-phosphate (R02749, EC 5.4.2.7). Catalysed by phosphoglucomutase / phosphopentomutase: PGM2.
Deoxyribose <=> 2-Deoxy-D-ribose 5-phosphate. 2-Deoxy-D-ribose 5-phosphate + ADP <=> Deoxyribose + ATP (R02750, EC 2.7.1.15). Catalysed by ribokinase: RBKS.

## Modules complete in this genome
PRPP biosynthesis, ribose-5P => PRPP (M00005)
Pentose phosphate pathway, oxidative phase, glucose-6P => ribulose-5P (M00006)
